Organism: Pajaroellobacter abortibovis. Proteins placed by automatic annotation (unreviewed entries).

Member: demethylmenaquinone methyltransferase (EC 2.1.1.163). Genes: menG (BCY86_04010, A0A1L6MWZ6)
  a 2-demethylmenaquinol + S-adenosyl-L-methionine = a menaquinol + S-adenosyl-L-homocysteine + H(+) [RHEA:42640]

Pathway: ubiquinone biosynthesis (cofactor biosynthesis) in Pajaroellobacter abortibovis.
